Cell cycle organisation > DNA replication > preinitiation > DNA topoisomerase (TOP2)
Punica granatum, MapMan bin assignment (PLAZA 5.0)

Identifier: 13.2.1.6
Parent bin: Cell cycle organisation > DNA replication > preinitiation

Genes assigned to this bin (1):
- PGR031G1196
